Protein homeostasis > ubiquitin-proteasome system > ubiquitin-fold protein deconjugation > SUMO deconjugation > protease (ELS)
Medicago truncatula, MapMan bin assignment (PLAZA 5.0)

Identifier: 19.2.3.2.1
Parent bin: Protein homeostasis > ubiquitin-proteasome system > ubiquitin-fold protein deconjugation > SUMO deconjugation

Genes assigned to this bin (2):
- Medtr2g436660
- Medtr4g119970
